Folate Metabolism in Acidocella aminolytica 101 DSM 11237
Subsystem of EMBL GEMs Acidocella aminolytica 101 DSM 11237, a genome-scale metabolic model of Acidocella aminolytica 101 DSM 11237. It holds 11 reactions and 10 genes.
The model file names no subsystems; reactions are grouped by the subsystem or pathway that their identifiers have in BiGG, VMH, KEGG or MetaCyc, so a group may be only a fragment of its pathway.

1. Glycolaldehyde dehydrogenase (GCALDD), EC 1.2.1.21
   Glycolaldehyde + H2O + NAD+ → Glycolate + 2 H+ + NADH  (cytosol)
   Genes: WP_048877890.1 or WP_048878767.1

2. 2-amino-4-hydroxy-6-hydroxymethyldihydropteridine diphosphokinase (HPPK)
   ATP + 2 Amino 4 hydroxy 6 hydroxymethyl 7 8 dihydropteridine → AMP + H+ + 2 Amino 4 hydroxy 6 hydroxymethyl 7 8 dihydropteridine diphosphate  (cytosol)
   Genes: WP_048880180.1

3. Dihydropteroate synthase (FOLD3), EC 2.5.1.15
   4-Aminobenzoate + 2 Amino 4 hydroxy 6 hydroxymethyl 7 8 dihydropteridine diphosphate → Dihydropteroate + Diphosphate  (cytosol)
   Genes: WP_048880180.1 or WP_082075764.1

4. Methylenetetrahydrofolate dehydrogenase (NADP) (MTHFD), EC 1.5.1.5
   5,10-Methylenetetrahydrofolate + NADP+ ⇌ 5,10-Methenyltetrahydrofolate + NADPH  (cytosol)
   Genes: WP_048879868.1

5. Methenyltetrahydrofolate cyclohydrolase (MTHFC), EC 3.5.4.9
   H2O + 5,10-Methenyltetrahydrofolate ⇌ 10-Formyltetrahydrofolate + H+  (cytosol)
   Genes: WP_048879868.1

6. Formyltetrahydrofolate deformylase (FTHFD), EC 3.5.1.10
   10-Formyltetrahydrofolate + H2O → Formate + H+ + 5,6,7,8-Tetrahydrofolate  (cytosol)
   Genes: WP_048879869.1

7. Tetrahydrofolate aminomethyltransferase (THFAT), EC 2.1.2.10
   H2O + 5,10-Methenyltetrahydrofolate → 5-Formyltetrahydrofolate + H+  (cytosol)
   Genes: WP_048880067.1

8. Aminomethyltransferase (FOMETRi), EC 2.1.2.10
   5-Formyltetrahydrofolate + H+ → H2O + 5,10-Methenyltetrahydrofolate  (cytosol)
   Genes: WP_073211115.1

9. Methylenetetrahydrofolate dehydrogenase  NAD (MTHFD2i), EC 1.5.1.15
   5,10-Methylenetetrahydrofolate + NAD+ → 5,10-Methenyltetrahydrofolate + NADH  (cytosol)
   Genes: WP_048877591.1

10. 5,10-methylenetetrahydrofolate reductase (NADH) (MTHFR2), EC 1.5.1.20
   2 H+ + 5,10-Methylenetetrahydrofolate + NADH → 5-Methyltetrahydrofolate + NAD+  (cytosol)
   Genes: WP_048878189.1

11. 5,10-methylenetetrahydrofolate reductase (NADH) (MTHFR2_1), EC 1.5.1.20
   H+ + 5,10-Methylenetetrahydrofolate + NADH → 5-Methyltetrahydrofolate + NAD+  (cytosol)
   Genes: WP_048878189.1